Organism: Roseateles depolymerans. Proteins placed by automatic annotation (unreviewed entries).

Sub-pathway: xanthine from guanine
Step 1 of 1: guanine deaminase (EC 3.5.4.3). Genes: RD2015_3961 (A0A0U3N8B7)
  guanine + H2O + H(+) = xanthine + NH4(+) [RHEA:14665]

Pathway: guanine degradation (purine metabolism) in Roseateles depolymerans.
